KBase model GCF_000812185.1: Thiamine metabolism
Organism: Candidatus Nitrosopelagicus brevis
5 reactions and 1 gene.
The model file names no subsystems; reactions are grouped by the subsystem or pathway that their identifiers have in BiGG, VMH, KEGG or MetaCyc, so a group may be only a fragment of its pathway.

1. ATP:4-amino-5-hydroxymethyl-2-methylpyrimidine 5-phosphotransferase, EC 2.7.1.49
   ATP + Toxopyrimidine <-> ADP + H+ + 4-Amino-5-phosphomethyl-2-methylpyrimidine  (cytosol)
   Genes: thiD

2. ATP:4-amino-2-methyl-5-phosphomethylpyrimidine phosphotransferase, EC 2.7.4.7
   ATP + H+ + 4-Amino-5-phosphomethyl-2-methylpyrimidine <-> ADP + 4-Amino-2-methyl-5-diphosphomethylpyrimidine  (cytosol)
   Genes: thiD

3. 2-methyl-4-amino-5-hydroxymethylpyrimidine-diphosphate:4-methyl-5-(2-phosphoethyl)-thiazole 2-methyl-4-aminopyridine-5-methenyltransferase, EC 2.5.1.3
   4-Methyl-5--2-phosphoethyl-thiazole + 4-Amino-2-methyl-5-diphosphomethylpyrimidine <-> PPi + Thiamine phosphate  (cytosol)
   Genes: thiD

4. ATP:thiamin-phosphate phosphotransferase, EC 2.7.4.16
   ATP + H+ + Thiamine phosphate -> ADP + TPP  (cytosol)

5. 1-Deoxy-D-xylulose-5-phosphate pyruvate-lyase (carboxylating), EC 2.2.1.7
   Pyruvate + H+ + Glyceraldehyde3-phosphate -> CO2 + 1-deoxy-D-xylulose5-phosphate  (cytosol)